A KEGG organism pathway
Organism: Gordonia insulae (Prokaryotes > Bacteria > Actinomycetota > Gordonia)
Projected from a reference pathway through KEGG orthologs, so not all of it need apply to this organism.

## Reaction sequence 1 (genes listed for only part of it)
(1) p-Xylene => 4-Methylbenzyl alcohol. Reaction R05288. No gene is listed for this step.
(2) 4-Methylbenzyl alcohol => p-Tolualdehyde. 4-Methylbenzyl alcohol + NAD+ <=> p-Tolualdehyde + NADH + H+ (R05282, EC 1.1.1.90). Catalysed by aryl-alcohol dehydrogenase: xylB_2 (D7316_03240), xylB_3 (D7316_03407), xylB_4 (D7316_05435).
(3) p-Tolualdehyde => Toluate. p-Tolualdehyde + NADP+ + H2O <=> Toluate + NADPH + H+ (R05289, EC 1.2.1.28). Catalysed by benzaldehyde dehydrogenase (NAD): xylC (D7316_04482).
(4) New starting compound: o-Xylene => 2-Methylbenzyl alcohol. Reaction R05442. No gene is listed for this step.
(5) 2-Methylbenzyl alcohol => 2-Methylbenzaldehyde. 2-Methylbenzyl alcohol + NAD+ <=> 2-Methylbenzaldehyde + NADH + H+ (R05348, EC 1.1.1.90). Catalysed by aryl-alcohol dehydrogenase: xylB_2, xylB_3, xylB_4.
(6) 2-Methylbenzaldehyde => o-Toluate. 2-Methylbenzaldehyde + NADP+ + H2O <=> o-Toluate + NADPH + H+ (R05663, EC 1.2.1.28). Catalysed by benzaldehyde dehydrogenase (NAD): xylC.
(7) New starting compound: m-Xylene => 3-Methylbenzyl alcohol. Reaction R05443. No gene is listed for this step.
(8) 3-Methylbenzyl alcohol => 3-Methylbenzaldehyde. 3-Methylbenzyl alcohol + NAD+ <=> 3-Methylbenzaldehyde + NADH + H+ (R05347, EC 1.1.1.90). Catalysed by aryl-alcohol dehydrogenase: xylB_2, xylB_3, xylB_4.
(9) 3-Methylbenzaldehyde => m-Methylbenzoate. 3-Methylbenzaldehyde + NADP+ + H2O <=> m-Methylbenzoate + NADPH + H+ (R05664, EC 1.2.1.28). Catalysed by benzaldehyde dehydrogenase (NAD): xylC.

## Further reactions
  2-Hydroxy-2,4-pentadienoate => 4-Hydroxy-2-oxopentanoate. 2-Hydroxy-2,4-pentadienoate + H2O <=> 4-Hydroxy-2-oxopentanoate (R02601, EC 4.2.1.80). Catalysed by 2-keto-4-pentenoate hydratase: mhpD (D7316_02539), tesE (D7316_02563).
  4-Hydroxy-2-oxopentanoate => Pyruvate + Acetaldehyde. Acetaldehyde + Pyruvate <=> 4-Hydroxy-2-oxopentanoate (R00750, EC 4.1.3.39). Catalysed by 4-hydroxy 2-oxovalerate aldolase: mhpE (D7316_02537), D7316_02561.
  Acetaldehyde <=> Acetyl-CoA. Acetaldehyde + CoA + NAD+ <=> Acetyl-CoA + NADH + H+ (R00228, EC 1.2.1.10). Catalysed by acetaldehyde dehydrogenase: mhpF_1 (D7316_02538), mhpF_2 (D7316_02562).
  4-Methylcatechol => 2-Hydroxy-5-methyl-cis,cis-muconic semialdehyde. 4-Methylcatechol + Oxygen <=> 2-Hydroxy-5-methyl-cis,cis-muconic semialdehyde (R05295, EC 1.13.11.2). Catalysed by catechol 2,3-dioxygenase: bphC_1 (D7316_02827).
  2-Hydroxy-5-methyl-cis,cis-muconate <=> 2-Oxo-5-methyl-cis-muconate (R05389, EC 5.3.2.6). Catalysed by 4-oxalocrotonate tautomerase: dmpI (D7316_00338).
  Toluate => cis-1,2-Dihydroxy-4-methylcyclohexa-3,5-diene-1-carboxylate. Toluate + Oxygen + NADH + H+ <=> cis-1,2-Dihydroxy-4-methylcyclohexa-3,5-diene-1-carboxylate + NAD+ (R05290, EC 1.14.12.-). Catalysed by benzoate/toluate 1,2-dioxygenase subunit alpha: cbdA_1 (D7316_01918); benzoate/toluate 1,2-dioxygenase subunit beta: cbdB_1 (D7316_01919); benzoate/toluate 1,2-dioxygenase reductase component: benC (D7316_01920).
  o-Toluate => 1,2-Dihydroxy-6-methylcyclohexa-3,5-dienecarboxylate. o-Toluate + Oxygen + NADH + H+ <=> 1,2-Dihydroxy-6-methylcyclohexa-3,5-dienecarboxylate + NAD+ (R05428, EC 1.14.12.-). Catalysed by benzoate/toluate 1,2-dioxygenase subunit alpha: cbdA_1; benzoate/toluate 1,2-dioxygenase subunit beta: cbdB_1; benzoate/toluate 1,2-dioxygenase reductase component: benC.
  m-Methylbenzoate => 1,6-Dihydroxy-5-methylcyclohexa-2,4-dienecarboxylate. m-Methylbenzoate + NADH + Oxygen + H+ <=> 1,6-Dihydroxy-5-methylcyclohexa-2,4-dienecarboxylate + NAD+ (R05665, EC 1.14.12.-). Catalysed by benzoate/toluate 1,2-dioxygenase subunit alpha: cbdA_1; benzoate/toluate 1,2-dioxygenase subunit beta: cbdB_1; benzoate/toluate 1,2-dioxygenase reductase component: benC.
  Toluate => cis-1,2-Dihydroxy-4-methylcyclohexa-3,5-diene-1-carboxylate. Toluate + Oxygen + NADPH + H+ <=> cis-1,2-Dihydroxy-4-methylcyclohexa-3,5-diene-1-carboxylate + NADP+ (R05291, EC 1.14.12.-). Catalysed by benzoate/toluate 1,2-dioxygenase subunit alpha: cbdA_1; benzoate/toluate 1,2-dioxygenase subunit beta: cbdB_1; benzoate/toluate 1,2-dioxygenase reductase component: benC.
  2,3-Dihydroxytoluene => 2-Hydroxy-6-keto-2,4-heptadienoate. 2,3-Dihydroxytoluene + Oxygen <=> 2-Hydroxy-6-keto-2,4-heptadienoate (R04089, EC 1.13.11.2). Catalysed by catechol 2,3-dioxygenase: bphC_1.

The pathway described above: Xylene degradation - Gordonia insulae
KEGG pathway gom00622
Class: Metabolism > Xenobiotics biodegradation and metabolism
